MapMan bin: RNA processing > organelle machinery > pre-RNA splicing > mitochondrial RNA splicing > splicing factor (MTL1)
Species: Lotus japonicus
Database: MapMan bin assignment (MapMan store resource 543)
Identifier: 16.6.1.2.17
Parent bin: RNA processing > organelle machinery > pre-RNA splicing > mitochondrial RNA splicing

Genes assigned to this bin (1):
- lotjagi2g1v0217900
